O-Antigen nucleotide sugar biosynthesis - Celerinatantimonas diazotrophica
KEGG pathway cdiz00541
Organism: Celerinatantimonas diazotrophica (Prokaryotes > Bacteria > other Gammaproteobacteria > Celerinatantimonas)
Derived from the reference map by orthology, which does not show that the pathway is active here.
Class: Metabolism > Glycan biosynthesis and metabolism

ADP-LDmanHep biosynthesis, sedoheptulose-7P => ADP-LDmanHep (module M00064, complete in this genome)
1. Sedoheptulose 7-phosphate <=> D-glycero-beta-D-manno-Heptose 7-phosphate (R05645, EC 5.3.1.28). Catalysed by D-sedoheptulose 7-phosphate isomerase: gmhA (CEDIAZO_02528).
2. D-glycero-beta-D-manno-Heptose 7-phosphate => D-glycero-beta-D-manno-Heptose 1,7-bisphosphate. ATP + D-glycero-beta-D-manno-Heptose 7-phosphate <=> ADP + D-glycero-beta-D-manno-Heptose 1,7-bisphosphate (R05646, EC 2.7.1.167). Catalysed by D-beta-D-heptose 7-phosphate kinase / D-beta-D-heptose 1-phosphate adenosyltransferase: hldE (CEDIAZO_00912).
3. D-glycero-beta-D-manno-Heptose 1,7-bisphosphate => D-glycero-beta-D-manno-Heptose 1-phosphate. D-glycero-beta-D-manno-Heptose 1,7-bisphosphate + H2O <=> D-glycero-beta-D-manno-Heptose 1-phosphate + Orthophosphate (R05647, EC 3.1.3.82). Catalysed by D-glycero-D-manno-heptose 1,7-bisphosphate phosphatase: gmhB (CEDIAZO_01219).
4. D-glycero-beta-D-manno-Heptose 1-phosphate => ADP-D-glycero-beta-D-manno-heptose. ATP + D-glycero-beta-D-manno-Heptose 1-phosphate <=> Diphosphate + ADP-D-glycero-beta-D-manno-heptose (R05644, EC 2.7.7.70). Catalysed by D-beta-D-heptose 7-phosphate kinase / D-beta-D-heptose 1-phosphate adenosyltransferase: hldE.
5. ADP-D-glycero-beta-D-manno-heptose <=> ADP-L-glycero-beta-D-manno-heptose (R05176, EC 5.1.3.20). Catalysed by ADP-L-glycero-D-manno-heptose 6-epimerase: hldD (CEDIAZO_00373).

CMP-KDO biosynthesis, ribulose-5P => CMP-KDO (module M00063, complete in this genome)
1. D-Ribulose 5-phosphate <=> D-Arabinose 5-phosphate. D-Arabinose 5-phosphate <=> D-Ribulose 5-phosphate (R01530, EC 5.3.1.13). Catalysed by arabinose-5-phosphate isomerase: kdsD_1 (CEDIAZO_00716).
2. D-Arabinose 5-phosphate => 3-Deoxy-D-manno-octulosonate 8-phosphate. 3-Deoxy-D-manno-octulosonate 8-phosphate + Orthophosphate <=> Phosphoenolpyruvate + D-Arabinose 5-phosphate + H2O (R03254, EC 2.5.1.55). Catalysed by 2-dehydro-3-deoxyphosphooctonate aldolase (KDO 8-P synthase): kdsA_2 (CEDIAZO_01445).
3. 3-Deoxy-D-manno-octulosonate 8-phosphate => 3-Deoxy-D-manno-octulosonate. 3-Deoxy-D-manno-octulosonate 8-phosphate + H2O <=> 3-Deoxy-D-manno-octulosonate + Orthophosphate (R03350, EC 3.1.3.45). Catalysed by 3-deoxy-D-manno-octulosonate 8-phosphate phosphatase (KDO 8-P phosphatase): kdsC (CEDIAZO_00715).
4. 3-Deoxy-D-manno-octulosonate => CMP-3-deoxy-D-manno-octulosonate. CTP + 3-Deoxy-D-manno-octulosonate <=> Diphosphate + CMP-3-deoxy-D-manno-octulosonate (R03351, EC 2.7.7.38). Catalysed by 3-deoxy-manno-octulosonate cytidylyltransferase (CMP-KDO synthetase): kdsB (CEDIAZO_01783).

dTDP-L-Rha biosynthesis, Glc-1P => dTDP-L-Rha (module M00793, complete in this genome)
1. D-Glucose 1-phosphate => dTDP-glucose. dTTP + D-Glucose 1-phosphate <=> Diphosphate + dTDP-glucose (R02328, EC 2.7.7.24). Catalysed by glucose-1-phosphate thymidylyltransferase: rffH (CEDIAZO_02899).
2. dTDP-glucose => dTDP-4-oxo-6-deoxy-D-glucose. dTDP-glucose <=> dTDP-4-oxo-6-deoxy-D-glucose + H2O (R06513, EC 4.2.1.46). Catalysed by dTDP-glucose 4,6-dehydratase: rffG (CEDIAZO_02900).
3. dTDP-4-oxo-6-deoxy-D-glucose <=> dTDP-4-dehydro-beta-L-rhamnose (R06514, EC 5.1.3.13). Catalysed by dTDP-4-dehydrorhamnose 3,5-epimerase: rfbC (CEDIAZO_02898).
4. dTDP-4-dehydro-beta-L-rhamnose => dTDP-L-rhamnose. dTDP-L-rhamnose + NADP+ <=> dTDP-4-dehydro-beta-L-rhamnose + NADPH + H+ (R02777, EC 1.1.1.133). Catalysed by dTDP-4-dehydrorhamnose reductase: rmlD (CEDIAZO_02897).

GDP-DDmanHep biosynthesis, sedoheptulose-7P => GDP-DDmanHep (module M01028, partly present)
1. Sedoheptulose 7-phosphate <=> D-glycero-alpha-D-manno-Heptose 7-phosphate (R09769, EC 5.3.1.28). Catalysed by D-sedoheptulose 7-phosphate isomerase: gmhA.
2. D-glycero-alpha-D-manno-Heptose 7-phosphate => D-glycero-alpha-D-manno-Heptose 1,7-bisphosphate. Reaction R09770. No gene is listed for this step.
3. D-glycero-alpha-D-manno-Heptose 1,7-bisphosphate => D-glycero-alpha-D-manno-Heptose 1-phosphate. D-glycero-alpha-D-manno-Heptose 1,7-bisphosphate + H2O <=> D-glycero-alpha-D-manno-Heptose 1-phosphate + Orthophosphate (R09771, EC 3.1.3.83). Catalysed by D-glycero-D-manno-heptose 1,7-bisphosphate phosphatase: gmhB.
4. D-glycero-alpha-D-manno-Heptose 1-phosphate => GDP-D-glycero-alpha-D-manno-heptose. Reaction R09772. No gene is listed for this step.

Further reactions
- UDP-N-acetyl-alpha-D-glucosamine => UDP-2-acetamido-2,6-dideoxy-beta-L-arabino-hexos-4-ulose. UDP-N-acetyl-alpha-D-glucosamine <=> UDP-2-acetamido-2,6-dideoxy-beta-L-arabino-hexos-4-ulose + H2O (R09697, EC 4.2.1.115). Catalysed by UDP-N-acetylglucosamine 4,6-dehydratase: pseB (CEDIAZO_01283).
- UDP-glucose => UDP-glucuronate. UDP-glucose + H2O + 2 NAD+ <=> UDP-glucuronate + 2 NADH + 2 H+ (R00286, EC 1.1.1.22). Catalysed by UDPglucose 6-dehydrogenase: ugd (CEDIAZO_02888).
- Undecaprenyl phosphate alpha-L-Ara4FN => Undecaprenyl phosphate alpha-L-Ara4N. Undecaprenyl phosphate alpha-L-Ara4FN + H2O <=> Undecaprenyl phosphate alpha-L-Ara4N + Formate (R07662, EC 3.5.1.-). Catalysed by undecaprenyl phosphate-alpha-L-ara4FN deformylase: arnD (CEDIAZO_02198).
- Pseudaminic acid => CMP-pseudaminic acid. Pseudaminic acid + CTP <=> CMP-pseudaminic acid + Diphosphate (R09843, EC 2.7.7.81). Catalysed by pseudaminic acid cytidylyltransferase: neuA (CEDIAZO_00255).
- D-Glucose 1-phosphate <=> UDP-glucose. UTP + D-Glucose 1-phosphate <=> Diphosphate + UDP-glucose (R00289, EC 2.7.7.9). Catalysed by UTP--glucose-1-phosphate uridylyltransferase: gtaB (CEDIAZO_01517).
- N-Acetyl-alpha-D-glucosamine 1-phosphate => UDP-N-acetyl-alpha-D-glucosamine. UTP + N-Acetyl-alpha-D-glucosamine 1-phosphate <=> Diphosphate + UDP-N-acetyl-alpha-D-glucosamine (R00416, EC 2.7.7.23). Catalysed by bifunctional UDP-N-acetylglucosamine pyrophosphorylase / glucosamine-1-phosphate N-acetyltransferase: glmU (CEDIAZO_00104).

Modules complete in this genome
- CMP-KDO biosynthesis, ribulose-5P => CMP-KDO (M00063)
- ADP-LDmanHep biosynthesis, sedoheptulose-7P => ADP-LDmanHep (M00064)
- dTDP-L-Rha biosynthesis, Glc-1P => dTDP-L-Rha (M00793)
